Organism: Methanocella arvoryzae MRE50, genome GCF_000063445.1 (Euryarchaeota); 3 of 8 orthologous groups of one pathway present.

- MET3, Sulfate adenylyltransferase small subunit (COG2046; EC 2.7.7.4): RCI_RS00495 (WP_148266454.1, 557 aa)
  sulfate + ATP + H(+) = adenosine 5'-phosphosulfate + diphosphate
- CysC, Adenylylsulfate kinase (COG0529; EC 2.7.1.25): RCI_RS02280 (WP_012034763.1, 183 aa)
  adenosine 5'-phosphosulfate + ATP = 3'-phosphoadenylyl sulfate + ADP + H(+)
- CysH, Phosphoadenylyl sulfate (PAPS) reductase (COG0175; EC 1.8.4.8): RCI_RS02360 (WP_012034773.1, 641 aa), RCI_RS05630 (WP_012035434.1, 627 aa)
  [thioredoxin]-disulfide + sulfite + adenosine 3',5'-bisphosphate + 2 H(+) = [thioredoxin]-dithiol + 3'-phosphoadenylyl sulfate
Not found in this genome: CysN (COG2895), CysJ (COG0369), CysI (COG0155), CysE (COG1045), CysK (COG0031)

Pathway or system: Cysteine biosynthesis.
